# Carbohydrate metabolism > sucrose metabolism > degradation > invertase activities > alkaline sucrose-specific invertase (CIN)

Organism: Arabidopsis thaliana
Source: MapMan bin assignment (PLAZA 5.0)

Genes assigned to this bin (9):
- A/N-InvC (Plant neutral invertase family protein)
- A/N-InvD (Plant neutral invertase family protein)
- A/N-InvF (Plant neutral invertase family protein)
- A/N-InvA (Plant neutral invertase family protein)
- INV-E (alkaline/neutral invertase)
- INVH (invertase H)
- CINV1 (cytosolic invertase 1)
- CINV2 (cytosolic invertase 2)
- A/N-InvB (Plant neutral invertase family protein)

Identifier: 3.1.4.1.3
Parent bin: Carbohydrate metabolism > sucrose metabolism > degradation > invertase activities
